Organism: Mus musculus (translated from human by orthology)
Modification: phosphorylation

Substrates and sites (the sources may list a subunit or partner of the modifying enzyme):
Camkk2: Ser511 [HPRD, KEA, PhosphoSite, phosphoELM; PMID 15209507]
Dapk1: Ser308 [HPRD, KEA, PhosphoSite, phosphoELM; PMID 11579085]
[this protein]: Ser318 [HPRD, KEA, PhosphoSite, SIGNOR, phosphoELM; PMID 11230133]
Rptor: Ser721 [PhosphoSite, REACH, RLIMS-P, SIGNOR, Sparser; PMID 25361081, 33742137]
Stx1a: Ser188 [HPRD, KEA, phosphoELM; PMID 12730201]

Enzyme: Dapk2
Protein name: Death-associated protein kinase 2